Pathway: Selenocompound metabolism - Neofusicoccum parvum
KEGG pathway npa00450
Organism: Neofusicoccum parvum (Eukaryotes > Fungi > Ascomycetes > Dothideomycetes)
Derived from the reference map by orthology, which does not show that the pathway is active here.
Class: Metabolism > Metabolism of other amino acids

Reactions:
* Selenate => Adenylyl selenate. ATP + Selenate <=> Diphosphate + Adenylyl selenate (R04929, EC 2.7.7.4). Catalysed by sulfate adenylyltransferase: UCRNP2_9314.
* Se-Methyl-L-selenocysteine => Methaneselenol. Se-Methyl-L-selenocysteine + H2O <=> Pyruvate + Ammonia + Methaneselenol (R09366, EC 4.4.1.1). Catalysed by cystathionine gamma-lyase: UCRNP2_4507.
* L-Selenocysteine => L-Selenocystathionine. O-Phosphorylhomoserine + L-Selenocysteine <=> L-Selenocystathionine + Orthophosphate (R04944, EC 2.5.1.48). Catalysed by cystathionine gamma-synthase: UCRNP2_5148, UCRNP2_4808.
* L-Selenocystathionine => Selenohomocysteine. L-Selenocystathionine + H2O <=> Selenohomocysteine + Ammonia + Pyruvate (R04941, EC 4.4.1.13). Catalysed by cysteine-S-conjugate beta-lyase: UCRNP2_9883.
* Selenohomocysteine => L-Selenomethionine. Selenohomocysteine + 5-Methyltetrahydropteroyltri-L-glutamate <=> L-Selenomethionine + Tetrahydropteroyltri-L-glutamate (R09365, EC 2.1.1.14). Catalysed by 5-methyltetrahydropteroyltriglutamate--homocysteine methyltransferase: UCRNP2_4015.
* L-Selenomethionine => Methaneselenol. L-Selenomethionine + H2O <=> Methaneselenol + Ammonia + 2-Oxobutanoate (R04770, EC 4.4.1.1). Catalysed by cystathionine gamma-lyase: UCRNP2_4507.
* L-Selenomethionine => Selenomethionyl-tRNA(Met). ATP + L-Selenomethionine + tRNA(Met) <=> AMP + Diphosphate + Selenomethionyl-tRNA(Met) (R04773, EC 6.1.1.10). Catalysed by methionyl-tRNA synthetase: UCRNP2_2492, UCRNP2_4399.
* L-Selenocysteine => L-Selenocystathionine. O-Succinyl-L-homoserine + L-Selenocysteine <=> L-Selenocystathionine + Succinate (R04946, EC 2.5.1.48). Catalysed by cystathionine gamma-synthase: UCRNP2_5148, UCRNP2_4808.
* Selenite => Hydrogen selenide. Hydrogen selenide + 3 NADP+ + 3 H2O <=> Selenite + 3 NADPH + 5 H+ (R03596, EC 1.8.1.9). Catalysed by thioredoxin reductase (NADPH): UCRNP2_1046.
* Methylselenic acid => Methaneselenol. 2 NADPH + 2 H+ + Methylselenic acid <=> 2 NADP+ + 2 H2O + Methaneselenol (R09372, EC 1.8.1.9). Catalysed by thioredoxin reductase (NADPH): UCRNP2_1046.
